Organism: Pseudobacillus wudalianchiensis. Proteins placed by automatic annotation (unreviewed entries).

Sub-pathway: (S)-tetrahydrodipicolinate from L-aspartate
Step 1 of 4: aspartate kinase (EC 2.7.2.4). Genes: A8F95_05905 (A0A1B9AYX6)
  L-aspartate + ATP = 4-phospho-L-aspartate + ADP [RHEA:23776]
Step 2 of 4: aspartate-semialdehyde dehydrogenase (EC 1.2.1.11). Genes: asd (A8F95_12440, A0A1B9AIX8)
  L-aspartate 4-semialdehyde + phosphate + NADP(+) = 4-phospho-L-aspartate + NADPH + H(+) [RHEA:24284]
Step 3 of 4: 4-hydroxy-tetrahydrodipicolinate synthase (EC 4.3.3.7). Genes: dapA (A8F95_16295, A0A1B9ABV4), dapA (A8F95_15740, A0A1B9AE83), dapA (A8F95_12430, A0A1B9AIX2)
  L-aspartate 4-semialdehyde + pyruvate = (2S,4S)-4-hydroxy-2,3,4,5-tetrahydrodipicolinate + H2O + H(+) [RHEA:34171]
Step 4 of 4: 4-hydroxy-tetrahydrodipicolinate reductase (EC 1.17.1.8). Genes: dapB (A8F95_03510, A0A1B9B9K2)
  (S)-2,3,4,5-tetrahydrodipicolinate + NAD(+) + H2O = (2S,4S)-4-hydroxy-2,3,4,5-tetrahydrodipicolinate + NADH + H(+) [RHEA:35323]
  (S)-2,3,4,5-tetrahydrodipicolinate + NADP(+) + H2O = (2S,4S)-4-hydroxy-2,3,4,5-tetrahydrodipicolinate + NADPH + H(+) [RHEA:35331]

Sub-pathway: LL-2,6-diaminopimelate from (S)-tetrahydrodipicolinate (acetylase route)
Step 1 of 3: tetrahydrodipicolinate N-acetyltransferase (EC 2.3.1.89). Genes: dapH (A8F95_07165, A0A1B9ATD9)
  (S)-2,3,4,5-tetrahydrodipicolinate + acetyl-CoA + H2O = L-2-acetamido-6-oxoheptanedioate + CoA [RHEA:13085]

Sub-pathway: DL-2,6-diaminopimelate from LL-2,6-diaminopimelate
Step 1 of 1: diaminopimelate epimerase (EC 5.1.1.7). Genes: dapF (A8F95_11045, A0A1B9AMP4)
  (2S,6S)-2,6-diaminopimelate = meso-2,6-diaminopimelate [RHEA:15393]

Sub-pathway: L-lysine from DL-2,6-diaminopimelate
Step 1 of 1: diaminopimelate decarboxylase (EC 4.1.1.20). Genes: lysA (A8F95_03175, A0A1B9B9E4)
  meso-2,6-diaminopimelate + H(+) = L-lysine + CO2 [RHEA:15101]

Pathway: L-lysine biosynthesis via DAP pathway (amino-acid biosynthesis) in Pseudobacillus wudalianchiensis.
